Pathway: Valine, leucine and isoleucine degradation - Branchiostoma floridae (Florida lancelet)
KEGG pathway bfo00280
Organism: Branchiostoma floridae (Florida lancelet) (Eukaryotes > Animals > other Chordates > Cephalochordates)
Derived from the reference map by orthology, which does not show that the pathway is active here.
Class: Metabolism > Amino acid metabolism

Leucine degradation, leucine => acetoacetate + acetyl-CoA (module M00036, complete in this genome)
(1) L-Leucine <=> 4-Methyl-2-oxopentanoate. L-Leucine + 2-Oxoglutarate <=> 4-Methyl-2-oxopentanoate + L-Glutamate (R01090, EC 2.6.1.42). Catalysed by branched-chain amino acid aminotransferase: 118413145.
(2) 4-Methyl-2-oxopentanoate + Enzyme N6-(lipoyl)lysine => [Dihydrolipoyllysine-residue (2-methylpropanoyl)transferase] S-(3-methylbutanoyl)dihydrolipoyllysine. 4-Methyl-2-oxopentanoate + Thiamin diphosphate <=> 3-Methyl-1-hydroxybutyl-ThPP + CO2 (R07601, EC 1.2.4.4). Catalysed by 2-oxoisovalerate dehydrogenase E1 component subunit alpha: 118413846, 118409090, 118420682; 2-oxoisovalerate dehydrogenase E1 component subunit beta: 118422807. Then: 3-Methyl-1-hydroxybutyl-ThPP + Enzyme N6-(lipoyl)lysine <=> [Dihydrolipoyllysine-residue (2-methylpropanoyl)transferase] S-(3-methylbutanoyl)dihydrolipoyllysine + Thiamin diphosphate (R07602, EC 1.2.4.4). Catalysed by 2-oxoisovalerate dehydrogenase E1 component subunit alpha: 118413846, 118409090, 118420682; 2-oxoisovalerate dehydrogenase E1 component subunit beta: 118422807.
(3) [Dihydrolipoyllysine-residue (2-methylpropanoyl)transferase] S-(3-methylbutanoyl)dihydrolipoyllysine => 3-Methylbutanoyl-CoA + Enzyme N6-(dihydrolipoyl)lysine. 3-Methylbutanoyl-CoA + Enzyme N6-(dihydrolipoyl)lysine <=> CoA + [Dihydrolipoyllysine-residue (2-methylpropanoyl)transferase] S-(3-methylbutanoyl)dihydrolipoyllysine (R04097, EC 2.3.1.168). Catalysed by 2-oxoisovalerate dehydrogenase E2 component (dihydrolipoyl transacylase): 118431906.
(4) Enzyme N6-(dihydrolipoyl)lysine => Enzyme N6-(lipoyl)lysine. Enzyme N6-(dihydrolipoyl)lysine + NAD+ <=> Enzyme N6-(lipoyl)lysine + NADH + H+ (R07618, EC 1.8.1.4). Catalysed by dihydrolipoyl dehydrogenase: 118408598.
(5) From the product of step 3: 3-Methylbutanoyl-CoA => 3-Methylcrotonyl-CoA. 3-Methylbutanoyl-CoA + FAD <=> 3-Methylcrotonyl-CoA + FADH2 (R04095, EC 1.3.8.4, 1.3.8.7). Catalysed by acyl-CoA dehydrogenase: 118420671; isovaleryl-CoA dehydrogenase: 118411567.
(6) 3-Methylcrotonyl-CoA => 3-Methylglutaconyl-CoA. ATP + 3-Methylcrotonyl-CoA + HCO3- <=> ADP + Orthophosphate + 3-Methylglutaconyl-CoA (R04138, EC 6.4.1.4). Catalysed by 3-methylcrotonyl-CoA carboxylase alpha subunit: 118427631; 3-methylcrotonyl-CoA carboxylase beta subunit: 118411214, 118432433.
(7) 3-Methylglutaconyl-CoA <=> (S)-3-Hydroxy-3-methylglutaryl-CoA. (S)-3-Hydroxy-3-methylglutaryl-CoA <=> 3-Methylglutaconyl-CoA + H2O (R02085, EC 4.2.1.18). Catalysed by methylglutaconyl-CoA hydratase: 118416501.
(8) (S)-3-Hydroxy-3-methylglutaryl-CoA => Acetoacetate. (S)-3-Hydroxy-3-methylglutaryl-CoA <=> Acetyl-CoA + Acetoacetate (R01360, EC 4.1.3.4). Catalysed by hydroxymethylglutaryl-CoA lyase: 118405514.

Propanoyl-CoA metabolism, propanoyl-CoA => succinyl-CoA (module M00741, complete in this genome)
(1) Propanoyl-CoA => (S)-Methylmalonyl-CoA. ATP + Propanoyl-CoA + HCO3- <=> ADP + Orthophosphate + (S)-Methylmalonyl-CoA (R01859, EC 6.4.1.3). Catalysed by propionyl-CoA carboxylase alpha subunit: 118428151; propionyl-CoA carboxylase beta subunit: 118430756.
(2) (S)-Methylmalonyl-CoA <=> (R)-Methylmalonyl-CoA. (R)-Methylmalonyl-CoA <=> (S)-Methylmalonyl-CoA (R02765, EC 5.1.99.1). Catalysed by methylmalonyl-CoA/ethylmalonyl-CoA epimerase: 118409746.
(3) (R)-Methylmalonyl-CoA <=> Succinyl-CoA (R00833, EC 5.4.99.2). Catalysed by methylmalonyl-CoA mutase: 118427472.

Further reactions
3-Methyl-2-oxobutanoic acid + Thiamin diphosphate => 2-Methyl-1-hydroxypropyl-ThPP. 3-Methyl-2-oxobutanoic acid + Thiamin diphosphate <=> 2-Methyl-1-hydroxypropyl-ThPP + CO2 (R07599, EC 1.2.4.4). Catalysed by 2-oxoisovalerate dehydrogenase E1 component subunit alpha: 118413846, 118409090, 118420682; 2-oxoisovalerate dehydrogenase E1 component subunit beta: 118422807.
2-Methyl-1-hydroxypropyl-ThPP + Enzyme N6-(lipoyl)lysine <=> [Dihydrolipoyllysine-residue (2-methylpropanoyl)transferase] S-(2-methylpropanoyl)dihydrolipoyllysine + Thiamin diphosphate (R07600, EC 1.2.4.4). Catalysed by 2-oxoisovalerate dehydrogenase E1 component subunit alpha: 118413846, 118409090, 118420682; 2-oxoisovalerate dehydrogenase E1 component subunit beta: 118422807.
(S)-3-Methyl-2-oxopentanoic acid + Thiamin diphosphate => 2-Methyl-1-hydroxybutyl-ThPP. (S)-3-Methyl-2-oxopentanoic acid + Thiamin diphosphate <=> 2-Methyl-1-hydroxybutyl-ThPP + CO2 (R07603, EC 1.2.4.4). Catalysed by 2-oxoisovalerate dehydrogenase E1 component subunit alpha: 118413846, 118409090, 118420682; 2-oxoisovalerate dehydrogenase E1 component subunit beta: 118422807.
Enzyme N6-(lipoyl)lysine + 2-Methyl-1-hydroxybutyl-ThPP => [Dihydrolipoyllysine-residue (2-methylpropanoyl)transferase] S-(2-methylbutanoyl)dihydrolipoyllysine + Thiamin diphosphate. 2-Methyl-1-hydroxybutyl-ThPP + Enzyme N6-(lipoyl)lysine <=> [Dihydrolipoyllysine-residue (2-methylpropanoyl)transferase] S-(2-methylbutanoyl)dihydrolipoyllysine + Thiamin diphosphate (R07604, EC 1.2.4.4). Catalysed by 2-oxoisovalerate dehydrogenase E1 component subunit alpha: 118413846, 118409090, 118420682; 2-oxoisovalerate dehydrogenase E1 component subunit beta: 118422807.
[Dihydrolipoyllysine-residue (2-methylpropanoyl)transferase] S-(2-methylbutanoyl)dihydrolipoyllysine => (S)-2-Methylbutanoyl-CoA + Enzyme N6-(dihydrolipoyl)lysine. (S)-2-Methylbutanoyl-CoA + Enzyme N6-(dihydrolipoyl)lysine <=> CoA + [Dihydrolipoyllysine-residue (2-methylpropanoyl)transferase] S-(2-methylbutanoyl)dihydrolipoyllysine (R03174, EC 2.3.1.168). Catalysed by 2-oxoisovalerate dehydrogenase E2 component (dihydrolipoyl transacylase): 118431906.
(S)-2-Methylbutanoyl-CoA => 2-Methylbut-2-enoyl-CoA. (S)-2-Methylbutanoyl-CoA + Acceptor <=> 2-Methylbut-2-enoyl-CoA + Reduced acceptor (R03172, EC 1.3.8.1, 1.3.8.5, 1.3.8.7). Catalysed by butyryl-CoA dehydrogenase: 118426086; acyl-CoA dehydrogenase: 118420671; short-chain 2-methylacyl-CoA dehydrogenase: 118414863.
2-Methylbut-2-enoyl-CoA => (2S,3S)-3-Hydroxy-2-methylbutanoyl-CoA. (2S,3S)-3-Hydroxy-2-methylbutanoyl-CoA <=> 2-Methylbut-2-enoyl-CoA + H2O (R04204, EC 4.2.1.17). Catalysed by enoyl-CoA hydratase: 118416087; enoyl-CoA hydratase / 3-hydroxyacyl-CoA dehydrogenase / 3,2-trans-enoyl-CoA isomerase: 118407380, 118430607; enoyl-CoA hydratase / long-chain 3-hydroxyacyl-CoA dehydrogenase: 118404846.
(2S,3S)-3-Hydroxy-2-methylbutanoyl-CoA <=> 2-Methylacetoacetyl-CoA. (2S,3S)-3-Hydroxy-2-methylbutanoyl-CoA + NAD+ <=> 2-Methylacetoacetyl-CoA + NADH + H+ (R04203, EC 1.1.1.178, 1.1.1.35). Catalysed by 3-hydroxyacyl-CoA dehydrogenase: 118410867; enoyl-CoA hydratase / 3-hydroxyacyl-CoA dehydrogenase / 3,2-trans-enoyl-CoA isomerase: 118407380, 118430607; 3-hydroxyacyl-CoA dehydrogenase / 3-hydroxy-2-methylbutyryl-CoA dehydrogenase: 118415771.
2-Methylacetoacetyl-CoA => Propanoyl-CoA + Acetyl-CoA. Propanoyl-CoA + Acetyl-CoA <=> CoA + 2-Methylacetoacetyl-CoA (R00927, EC 2.3.1.16). Catalysed by acetyl-CoA acyltransferase 2: 118411941; acetyl-CoA acyltransferase: 118404849; acetyl-CoA acyltransferase 1: 118424439.
Acetyl-CoA <=> Acetoacetyl-CoA. 2 Acetyl-CoA <=> CoA + Acetoacetyl-CoA (R00238, EC 2.3.1.16, 2.3.1.9). Catalysed by acetyl-CoA C-acetyltransferase: 118413432, 118422406, 118422812; acetyl-CoA acyltransferase 2: 118411941; acetyl-CoA acyltransferase: 118404849; acetyl-CoA acyltransferase 1: 118424439.
Acetyl-CoA + Acetoacetyl-CoA => (S)-3-Hydroxy-3-methylglutaryl-CoA. (S)-3-Hydroxy-3-methylglutaryl-CoA + CoA <=> Acetyl-CoA + H2O + Acetoacetyl-CoA (R01978, EC 2.3.3.10). Catalysed by hydroxymethylglutaryl-CoA synthase: 118431641, 118431920.
[Dihydrolipoyllysine-residue (2-methylpropanoyl)transferase] S-(2-methylpropanoyl)dihydrolipoyllysine => 2-Methylpropanoyl-CoA + Enzyme N6-(dihydrolipoyl)lysine. 2-Methylpropanoyl-CoA + Enzyme N6-(dihydrolipoyl)lysine <=> CoA + [Dihydrolipoyllysine-residue (2-methylpropanoyl)transferase] S-(2-methylpropanoyl)dihydrolipoyllysine (R02662, EC 2.3.1.168). Catalysed by 2-oxoisovalerate dehydrogenase E2 component (dihydrolipoyl transacylase): 118431906.
2-Methylpropanoyl-CoA => 2-Methylprop-2-enoyl-CoA. 2-Methylpropanoyl-CoA + Acceptor <=> 2-Methylprop-2-enoyl-CoA + Reduced acceptor (R02661, EC 1.3.8.1, 1.3.8.5, 1.3.8.7). Catalysed by butyryl-CoA dehydrogenase: 118426086; acyl-CoA dehydrogenase: 118420671; short-chain 2-methylacyl-CoA dehydrogenase: 118414863.
2-Methylprop-2-enoyl-CoA => (S)-3-Hydroxyisobutyryl-CoA. 2-Methylprop-2-enoyl-CoA + H2O <=> (S)-3-Hydroxyisobutyryl-CoA (R04224, EC 4.2.1.17). Catalysed by enoyl-CoA hydratase: 118416087; enoyl-CoA hydratase / 3-hydroxyacyl-CoA dehydrogenase / 3,2-trans-enoyl-CoA isomerase: 118407380, 118430607; enoyl-CoA hydratase / long-chain 3-hydroxyacyl-CoA dehydrogenase: 118404846.
(S)-3-Hydroxyisobutyryl-CoA => (S)-3-Hydroxyisobutyrate. (S)-3-Hydroxyisobutyryl-CoA + H2O <=> CoA + (S)-3-Hydroxyisobutyrate (R05064, EC 3.1.2.4). Catalysed by 3-hydroxyisobutyryl-CoA hydrolase: 118403329.
(S)-3-Hydroxyisobutyrate <=> (S)-Methylmalonate semialdehyde. (S)-3-Hydroxyisobutyrate + NAD+ <=> (S)-Methylmalonate semialdehyde + NADH + H+ (R05066, EC 1.1.1.31). Catalysed by 3-hydroxyisobutyrate dehydrogenase: 118403660.
(S)-Methylmalonate semialdehyde => Methylmalonate. (S)-Methylmalonate semialdehyde + NAD+ + H2O <=> Methylmalonate + NADH + H+ (R03869, EC 1.2.1.3). Catalysed by aldehyde dehydrogenase (NAD+): 118406638, 118425787, 118426095; aldehyde dehydrogenase family 9 member A1: 118422089; aldehyde dehydrogenase family 7 member A1: 118409632.
Methylmalonate => (R)-Methylmalonyl-CoA. Methylmalonate + CoA + ATP <=> (R)-Methylmalonyl-CoA + AMP + Diphosphate (R03383, EC 6.2.1.-). Catalysed by malonyl-CoA/methylmalonyl-CoA synthetase: 118417533.
3-Methylcrotonyl-CoA <=> 3-Hydroxyisovaleryl-CoA. 3-Hydroxyisovaleryl-CoA <=> 3-Methylcrotonyl-CoA + H2O (R04137, EC 4.2.1.17). Catalysed by enoyl-CoA hydratase: 118416087; enoyl-CoA hydratase / 3-hydroxyacyl-CoA dehydrogenase / 3,2-trans-enoyl-CoA isomerase: 118407380, 118430607; enoyl-CoA hydratase / long-chain 3-hydroxyacyl-CoA dehydrogenase: 118404846.
Acetoacetate <=> Acetoacetyl-CoA. Succinyl-CoA + Acetoacetate <=> Succinate + Acetoacetyl-CoA (R00410, EC 2.8.3.5). Catalysed by 3-oxoacid CoA-transferase: 118431327.
Acetoacetate => Acetoacetyl-CoA. ATP + Acetoacetate + CoA <=> AMP + Diphosphate + Acetoacetyl-CoA (R01357, EC 6.2.1.16). Catalysed by acetoacetyl-CoA synthetase: 118426081.
L-Valine <=> 3-Methyl-2-oxobutanoic acid. L-Valine + 2-Oxoglutarate <=> 3-Methyl-2-oxobutanoic acid + L-Glutamate (R01214, EC 2.6.1.42). Catalysed by branched-chain amino acid aminotransferase: 118413145.
(R)-3-Amino-2-methylpropanoate <=> 2-Methyl-3-oxopropanoate. (R)-3-Amino-2-methylpropanoate + Pyruvate <=> 2-Methyl-3-oxopropanoate + L-Alanine (R02050, EC 2.6.1.40). Catalysed by alanine-glyoxylate transaminase / (R)-3-amino-2-methylpropionate-pyruvate transaminase: 118417587.
2-Methyl-3-oxopropanoate => Propanoyl-CoA. 2-Methyl-3-oxopropanoate + CoA + NAD+ <=> Propanoyl-CoA + CO2 + NADH + H+ (R00922, EC 1.2.1.27). Catalysed by malonate-semialdehyde dehydrogenase (acetylating) / methylmalonate-semialdehyde dehydrogenase: 118429970.
L-Isoleucine <=> (S)-3-Methyl-2-oxopentanoic acid. L-Isoleucine + 2-Oxoglutarate <=> (S)-3-Methyl-2-oxopentanoic acid + L-Glutamate (R02199, EC 2.6.1.42). Catalysed by branched-chain amino acid aminotransferase: 118413145.
L-3-Aminoisobutanoate <=> (S)-Methylmalonate semialdehyde. L-3-Aminoisobutanoate + 2-Oxoglutarate <=> (S)-Methylmalonate semialdehyde + L-Glutamate (R04188, EC 2.6.1.22). Catalysed by 4-aminobutyrate aminotransferase / (S)-3-amino-2-methylpropionate transaminase: 118428881, 118429054, 118429106.

Modules complete in this genome
Leucine degradation, leucine => acetoacetate + acetyl-CoA (M00036)
Propanoyl-CoA metabolism, propanoyl-CoA => succinyl-CoA (M00741)
